Styrene degradation - Chloracidobacterium thermophilum
KEGG pathway ctm00643
Organism: Chloracidobacterium thermophilum (Prokaryotes > Bacteria > Acidobacteriota > Chloracidobacterium)
Derived from the reference map by orthology, which does not show that the pathway is active here.
Class: Metabolism > Xenobiotics biodegradation and metabolism

Reactions
* Homogentisate => 4-Maleylacetoacetate. Homogentisate + Oxygen <=> 4-Maleylacetoacetate (R02519, EC 1.13.11.5). Catalysed by homogentisate 1,2-dioxygenase: Cabther_A1781.
* 4-Fumarylacetoacetate => Fumarate + Acetoacetate. Acetoacetate + Fumarate <=> 4-Fumarylacetoacetate + H2O (R01364, EC 3.7.1.2). Catalysed by fumarylacetoacetase: Cabther_B0301.
* Phenylacetaldehyde => Phenylacetic acid. Phenylacetaldehyde + NAD+ + H2O <=> Phenylacetic acid + NADH + H+ (R02536, EC 1.2.1.39). Catalysed by phenylacetaldehyde dehydrogenase: Cabther_B0098.
